Pyruvate oxidation in Methylomusa anaerophila MMFC1

Genome GCF_003966895.1 (Negativicutes); 5 of 10 orthologous groups present.

- PorA, Pyruvate:ferredoxin oxidoreductase or related 2-oxoacid:ferredoxin oxidoreductase, alpha subunit (COG0674; EC 1.2.7.1): MAMMFC1_RS02440 (WP_126306173.1, 358 aa), MAMMFC1_RS02760 (WP_126310405.1, 1182 aa), MAMMFC1_RS02795 (WP_126306295.1, 356 aa), MAMMFC1_RS03710 (WP_126306582.1, 1180 aa), MAMMFC1_RS07050 (WP_126307687.1, 1178 aa), MAMMFC1_RS08170 (WP_232035739.1, 587 aa), MAMMFC1_RS08905 (WP_126308204.1, 389 aa), MAMMFC1_RS18655 (WP_126309951.1, 355 aa)
  2 oxidized [2Fe-2S]-[ferredoxin] + pyruvate + CoA = 2 reduced [2Fe-2S]-[ferredoxin] + acetyl-CoA + CO2 + H(+)
- PorB, Pyruvate:ferredoxin oxidoreductase or related 2-oxoacid:ferredoxin oxidoreductase, beta subunit (COG1013; EC 1.2.7.1): MAMMFC1_RS02435 (WP_126306171.1, 256 aa), MAMMFC1_RS02760 (WP_126310405.1, 1182 aa), MAMMFC1_RS02790 (WP_126306293.1, 250 aa), MAMMFC1_RS03710 (WP_126306582.1, 1180 aa), MAMMFC1_RS07050 (WP_126307687.1, 1178 aa), MAMMFC1_RS08175 (WP_126308067.1, 285 aa), MAMMFC1_RS08910 (WP_126308205.1, 284 aa), MAMMFC1_RS18660 (WP_126309952.1, 253 aa)
  2 oxidized [2Fe-2S]-[ferredoxin] + pyruvate + CoA = 2 reduced [2Fe-2S]-[ferredoxin] + acetyl-CoA + CO2 + H(+)
- PorG, Pyruvate:ferredoxin oxidoreductase or related 2-oxoacid:ferredoxin oxidoreductase, gamma subunit (COG1014; EC 1.2.7.1): MAMMFC1_RS02430 (WP_126306169.1, 238 aa), MAMMFC1_RS02760 (WP_126310405.1, 1182 aa), MAMMFC1_RS02785 (WP_126306291.1, 176 aa), MAMMFC1_RS03710 (WP_126306582.1, 1180 aa), MAMMFC1_RS07050 (WP_126307687.1, 1178 aa), MAMMFC1_RS08170 (WP_232035739.1, 587 aa), MAMMFC1_RS08915 (WP_126308206.1, 174 aa), MAMMFC1_RS18665 (WP_126309953.1, 178 aa)
  2 oxidized [2Fe-2S]-[ferredoxin] + pyruvate + CoA = 2 reduced [2Fe-2S]-[ferredoxin] + acetyl-CoA + CO2 + H(+)
- PorD, Pyruvate:ferredoxin oxidoreductase or related 2-oxoacid:ferredoxin oxidoreductase, delta subunit (COG1144; EC 1.2.7.1): MAMMFC1_RS03710 (WP_126306582.1, 1180 aa), MAMMFC1_RS07050 (WP_126307687.1, 1178 aa)
  2 oxidized [2Fe-2S]-[ferredoxin] + pyruvate + CoA = 2 reduced [2Fe-2S]-[ferredoxin] + acetyl-CoA + CO2 + H(+)
- PflD, Pyruvate-formate lyase (COG1882; EC 2.3.1.54): MAMMFC1_RS08865 (WP_126308196.1, 827 aa), MAMMFC1_RS08870 (WP_126308197.1, 825 aa), MAMMFC1_RS13590 (WP_126309020.1, 790 aa)
  formate + acetyl-CoA = pyruvate + CoA
Not found in this genome: AcoB (COG0022), AceF (COG0508), AcoA (COG1071), AceE (COG2609), PDC1 (COG3961)
